Solute transport > carrier-mediated transport > DMT superfamily > NST-TPT group > nucleotide sugar transporter (UAfT)
Brassica oleracea, MapMan bin assignment (PLAZA 5.0)

Identifier: 24.2.1.1.10
Parent bin: Solute transport > carrier-mediated transport > DMT superfamily > NST-TPT group

Genes assigned to this bin (10):
- BolC9t59388H
- BolC5t33970H
- BolC3t13073H
- BolC1t04964H
- BolC7t44772H
- BolC1t00655H
- BolC2t12017H
- BolC6t35396H
- BolC8t51434H
- BolC1t04654H
